maker-scaffold14802-snap-gene-0.6 targets
Castanea mollissima, PlantRegMap

Genes with the motif in their promoter (1379):
g49016, g15895, g66449, g62635, g20715, maker-scaffold00536-snap-gene-0.51, maker-scaffold00841-augustus-gene-0.28, g51535, g73230, g47489, g62364, augustus_masked-scaffold04994-abinit-gene-0.3, g63658, snap_masked-scaffold16186-abinit-gene-0.0, g42965, g20439, g41184, g48623, g77819, g1065, maker-scaffold01252-augustus-gene-0.37, snap_masked-scaffold05752-abinit-gene-0.10, g5601, g38231, g46795,
g53526, g37807, maker-scaffold01291-snap-gene-0.30, g40878, g29761, g72556, maker-scaffold05046-snap-gene-0.12, g11871, g10777, g64439, g57729, g15774, augustus_masked-scaffold01392-abinit-gene-0.8, maker-scaffold11878-snap-gene-0.3, g33584, maker-scaffold01176-snap-gene-0.40, g13564, maker-scaffold05774-augustus-gene-0.11, g24432, maker-scaffold01470-augustus-gene-0.25, maker-scaffold19766-augustus-gene-0.4, g26664, g39398, g2037, g25828,
g52521, augustus_masked-scaffold00750-abinit-gene-0.1, snap_masked-scaffold01354-abinit-gene-0.37, g74966, g11027, g72074, g29112, g28433, g53343, g45622, maker-scaffold00293-snap-gene-0.38, g18200, g15777, maker-scaffold05392-snap-gene-0.14, g47451, g21069, g23422, g34147, g6532, g78980, g55897, g78778, g18996, g68144, maker-scaffold06765-augustus-gene-0.11,
g54031, g25275, g71999, maker-scaffold05275-snap-gene-0.9, augustus_masked-scaffold33761-abinit-gene-0.0, g32466, g27904, g12073, g4918, g58089, augustus_masked-scaffold05173-abinit-gene-0.4, g76927, g59279, g58437, g42771, g67346, g17760, maker-scaffold02712-augustus-gene-0.32, g25638, g12223, g48118, g17828, g30701, g65691, g32599,
g13327, g51578, g13563, maker-scaffold16044-snap-gene-0.6, g24155, g12741, snap_masked-scaffold09249-abinit-gene-0.11, g47613, maker-scaffold00761-snap-gene-0.53, maker-scaffold09080-augustus-gene-0.4, g33796, g2408, maker-scaffold00640-augustus-gene-0.46, augustus_masked-scaffold02172-abinit-gene-0.9, g69168, augustus_masked-scaffold32553-abinit-gene-0.0, snap_masked-scaffold05393-abinit-gene-0.14, maker-scaffold14607-snap-gene-0.10, g46499, g10776, maker-scaffold01218-augustus-gene-0.43, g35870, g47743, g42934, g12591,
g40499, g26492, g33723, g58303, g57752, g68254, g33722, maker-scaffold01466-snap-gene-0.33, g60229, g5155, g24737, g48111, g7833, g42921, g42523, g45178, g34713, g41374, g6913, g15724, maker-scaffold00389-snap-gene-0.23, g22281, maker-scaffold02520-snap-gene-0.24, g18811, g349,
g1629, g32654, maker-scaffold07738-augustus-gene-0.9, g60918, g63040, g49862, g1815, maker-scaffold06665-augustus-gene-0.11, g35462, maker-scaffold18450-augustus-gene-0.5, g21268, g25216, g20360, g65847, maker-scaffold00863-snap-gene-0.35, g58243, augustus_masked-scaffold01016-abinit-gene-0.13, g39577, g55740, maker-scaffold01105-augustus-gene-0.41, g75159, g51405, augustus_masked-scaffold00223-abinit-gene-1.2, g12503, g23673,
maker-scaffold14353-augustus-gene-0.7, augustus_masked-scaffold13176-abinit-gene-0.0, g60929, maker-scaffold00210-snap-gene-0.26, maker-scaffold01308-snap-gene-0.35, g39518, g30806, g24382, g55677, maker-scaffold02953-augustus-gene-0.20, g34330, g6070, snap_masked-scaffold17256-abinit-gene-0.3, augustus_masked-scaffold00767-abinit-gene-0.2, g63304, g43642, g14604, g44115, g79811, g18621, g17247, maker-scaffold03486-augustus-gene-0.14, g17862, maker-scaffold02103-augustus-gene-0.30, maker-scaffold06147-snap-gene-0.7,
g61842, maker-scaffold04025-augustus-gene-0.23, g78963, maker-scaffold08774-snap-gene-0.6, g26764, g55686, g52776, maker-scaffold00013-snap-gene-1.58, maker-scaffold05526-augustus-gene-0.18, maker-scaffold00652-snap-gene-0.43, g40967, g37774, g57969, g11591, maker-scaffold09942-snap-gene-0.12, g41115, g76412, maker-scaffold14802-snap-gene-0.6, g31399, g3439, maker-scaffold19606-snap-gene-0.4, g57285, maker-scaffold01318-snap-gene-0.38, g44339, g3130,
augustus_masked-scaffold02635-abinit-gene-0.4, g68091, g42546, g68392, maker-scaffold17183-augustus-gene-0.5, snap_masked-scaffold08360-abinit-gene-0.4, g63133, g34144, maker-scaffold10091-augustus-gene-0.5, maker-scaffold06774-augustus-gene-0.13, g61841, augustus_masked-scaffold00301-abinit-gene-1.0, g1196, augustus_masked-scaffold08432-abinit-gene-0.1, maker-scaffold02002-augustus-gene-0.33, maker-scaffold02695-augustus-gene-0.27, g20132, g16416, g44729, augustus_masked-scaffold02201-abinit-gene-0.10, augustus_masked-scaffold22976-abinit-gene-0.0, g6213, maker-scaffold00200-snap-gene-0.54, g21647, g44450,
maker-scaffold00940-augustus-gene-0.40, g60288, g7226, maker-scaffold06413-augustus-gene-0.8, g71781, g74561, g39101, g22168, g7866, g20391, g17, g65997, augustus_masked-scaffold03035-abinit-gene-0.7, maker-scaffold01741-augustus-gene-0.21, maker-scaffold06670-snap-gene-0.21, g14384, g13565, g48236, augustus_masked-scaffold16374-abinit-gene-0.0, maker-scaffold09206-augustus-gene-0.19, g51224, g54291, g53993, g45015, g57756,
g7656, maker-scaffold05953-snap-gene-0.11, g52756, g7399, g68761, maker-scaffold10074-augustus-gene-0.7, g37652, maker-scaffold36672-augustus-gene-0.0, maker-scaffold03292-augustus-gene-0.14, g39519, g22996, augustus_masked-scaffold05791-abinit-gene-0.4, g36857, augustus_masked-scaffold12702-abinit-gene-0.2, maker-scaffold15866-snap-gene-0.10, g770, g4339, maker-scaffold03552-augustus-gene-0.17, g79715, g9379, maker-scaffold03090-snap-gene-0.27, g12170, snap_masked-scaffold20436-abinit-gene-0.1, maker-scaffold07308-augustus-gene-0.9, g4340,
maker-scaffold22263-augustus-gene-0.2, maker-scaffold00164-snap-gene-1.54, maker-scaffold03368-snap-gene-0.20, snap_masked-scaffold06810-abinit-gene-0.15, g46161, g4764, g23903, maker-scaffold09905-snap-gene-0.7, g52179, g49392, augustus_masked-scaffold13275-abinit-gene-0.0, g33343, augustus_masked-scaffold16030-abinit-gene-0.0, g64841, g19741, maker-scaffold02690-augustus-gene-0.15, g28441, g30027, g54011, augustus_masked-scaffold25303-abinit-gene-0.0, g42452, g56581, g35000, g1356, g67115,
augustus_masked-scaffold01037-abinit-gene-0.16, g76455, g13346, g13833, g65595, g7013, g17900, g54209, maker-scaffold12846-snap-gene-0.6, g19010, augustus_masked-scaffold01080-abinit-gene-0.16, g34900, g64863, g77257, g15203, g48963, augustus_masked-scaffold07303-abinit-gene-0.3, g20779, g8267, g15063, g68169, g73394, augustus_masked-scaffold15264-abinit-gene-0.0, maker-scaffold21263-augustus-gene-0.4, g68298,
g34518, maker-scaffold04359-augustus-gene-0.11, g59724, g55034, g20388, g48596, g12394, g64405, augustus_masked-scaffold04306-abinit-gene-0.2, g67669, g40635, g22798, augustus_masked-scaffold06882-abinit-gene-0.2, g54014, g11159, g23649, g54602, g13036, g11117, g2717, g48376, g47274, g49712, g44284, g32160,
g50850, g41501, g47322, g27388, augustus_masked-scaffold39830-abinit-gene-0.0, g17759, g2666, maker-scaffold01414-snap-gene-0.33, g66883, g39632, g28443, maker-scaffold12140-augustus-gene-0.4, maker-scaffold05295-augustus-gene-0.26, g46140, maker-scaffold02372-augustus-gene-0.37, augustus_masked-scaffold06661-abinit-gene-0.0, g42717, g16975, g49548, augustus_masked-scaffold08090-abinit-gene-0.3, g40798, g34377, g41489, g8160, maker-scaffold09724-snap-gene-0.7,
g16, g65690, maker-scaffold11258-snap-gene-0.2, g57186, g28463, augustus_masked-scaffold01175-abinit-gene-0.3, g79223, g36817, augustus_masked-scaffold18601-abinit-gene-0.2, g39850, g19660, augustus_masked-scaffold01244-abinit-gene-0.3, g68588, maker-scaffold07204-augustus-gene-0.5, augustus_masked-scaffold04159-abinit-gene-0.0, g76619, maker-scaffold02549-snap-gene-0.31, maker-scaffold07916-augustus-gene-0.8, g62329, g73141, augustus_masked-scaffold01097-abinit-gene-0.8, g56795, g10209, g52839, maker-scaffold04663-augustus-gene-0.11,
g43727, maker-scaffold00355-augustus-gene-0.29, g64393, g47830, maker-scaffold03896-augustus-gene-0.16, g22720, g58984, g76005, g47993, maker-scaffold04173-augustus-gene-0.12, g23742, g50122, maker-scaffold15498-snap-gene-0.3, maker-scaffold03998-snap-gene-0.14, augustus_masked-scaffold00165-abinit-gene-0.0, g7954, g12683, g71638, g1925, g22420, g78703, g40144, g73192, g55195, g50842,
g21650, g5387, g64990, g41826, g46763, g17502, g74562, g64224, g43821, maker-scaffold01087-snap-gene-0.37, augustus_masked-scaffold02659-abinit-gene-0.7, g32014, g48459, g43014, g46004, g69717, g35032, g13415, g50082, maker-scaffold05621-snap-gene-0.9, g71183, g72112, g43371, g31711, g51308,
maker-scaffold01151-augustus-gene-0.29, maker-scaffold06562-snap-gene-0.23, snap_masked-scaffold06299-abinit-gene-0.5, g66593, maker-scaffold00668-snap-gene-0.46, g29413, maker-scaffold01628-snap-gene-0.28, g34484, snap_masked-scaffold08559-abinit-gene-0.6, g35101, maker-scaffold00803-snap-gene-0.44, g44792, g26327, g39579, g29415, g16272, g25995, maker-scaffold21718-augustus-gene-0.2, g2913, g41051, g9101, augustus_masked-scaffold09315-abinit-gene-0.0, maker-scaffold01068-augustus-gene-0.34, maker-scaffold06745-snap-gene-0.16, maker-scaffold00806-snap-gene-0.58,
g12314, augustus_masked-scaffold09579-abinit-gene-0.1, g44421, g67333, g7655, maker-scaffold00219-augustus-gene-1.12, g78232, snap_masked-scaffold05995-abinit-gene-0.10, g522, snap_masked-scaffold09854-abinit-gene-0.4, maker-scaffold01580-snap-gene-0.34, g15026, g49443, g29412, g38396, g12851, g56578, maker-scaffold03641-augustus-gene-0.10, g44828, g23056, g3293, g16668, g56150, maker-scaffold13960-augustus-gene-0.5, augustus_masked-scaffold03273-abinit-gene-0.4,
g8651, augustus_masked-scaffold20780-abinit-gene-0.0, g60008, g52178, maker-scaffold18954-snap-gene-0.3, g30661, g39195, g48773, g2757, g24110, g1868, g14070, g71084, g65043, g44, g72849, g15350, snap_masked-scaffold02103-abinit-gene-0.12, maker-scaffold00878-augustus-gene-0.35, g49855, g25159, g32142, g32019, g30428, g2713,
g16767, augustus_masked-scaffold01462-abinit-gene-0.7, g42065, g39050, g42858, g68995, g1837, maker-scaffold00973-snap-gene-0.34, g75782, g47664, maker-scaffold10881-snap-gene-0.12, g58029, g20292, g26765, snap_masked-scaffold04125-abinit-gene-0.9, g31472, g72652, g19459, maker-scaffold02680-snap-gene-0.39, g51166, augustus_masked-scaffold12653-abinit-gene-0.0, g15098, g34566, maker-scaffold01380-snap-gene-0.37, augustus_masked-scaffold03784-abinit-gene-0.0,
snap_masked-scaffold02531-abinit-gene-0.8, augustus_masked-scaffold06846-abinit-gene-0.0, g45629, g16357, maker-scaffold01040-augustus-gene-0.24, g19742, g76915, g11198, maker-scaffold04757-snap-gene-0.19, maker-scaffold00698-snap-gene-0.37, g16472, g33662, maker-scaffold00011-augustus-gene-2.42, g33325, g29669, g32587, augustus_masked-scaffold39569-abinit-gene-0.1, g7905, g63713, g38230, g5188, maker-scaffold00391-augustus-gene-0.43, g78000, maker-scaffold01330-snap-gene-0.38, g6172,
maker-scaffold00791-snap-gene-0.38, g54049, g66368, g22670, maker-scaffold19738-augustus-gene-0.2, maker-scaffold06107-augustus-gene-0.13, g6301, g50498, g41502, g59574, maker-scaffold03637-snap-gene-0.15, g14257, g23400, maker-scaffold03577-snap-gene-0.25, g73973, g29444, g19267, maker-scaffold16759-snap-gene-0.6, snap_masked-scaffold08891-abinit-gene-0.5, g57722, g3528, g50288, g27911, snap_masked-scaffold00129-abinit-gene-0.17, g3475,
g54546, g69526, g47637, g14715, maker-scaffold00199-augustus-gene-1.19, maker-scaffold08879-snap-gene-0.14, g828, g2589, snap_masked-scaffold36924-abinit-gene-0.0, g21747, augustus_masked-scaffold12078-abinit-gene-0.0, maker-scaffold10840-augustus-gene-0.8, g34436, maker-scaffold21566-augustus-gene-0.4, g32535, g27745, maker-scaffold07566-snap-gene-0.15, g29569, g47534, g44474, g55252, maker-scaffold16624-augustus-gene-0.3, g10459, g69557, g59839,
maker-scaffold10925-augustus-gene-0.5, maker-scaffold22449-snap-gene-0.4, g15755, g12542, g10447, augustus_masked-scaffold40257-abinit-gene-0.0, g75324, g30906, g21217, g66533, g28868, maker-scaffold15698-snap-gene-0.0, g13996, snap_masked-scaffold19072-abinit-gene-0.0, g54277, g17901, g21368, g43726, g47695, g44402, g30215, g22594, g10715, g48637, g73974,
g29809, g33062, maker-scaffold18017-snap-gene-0.4, maker-scaffold00784-augustus-gene-0.32, g67672, maker-scaffold05893-snap-gene-0.17, g52382, g49247, maker-scaffold01470-snap-gene-0.30, g56823, g32364, g71743, g14756, g5074, g56358, g40995, maker-scaffold00324-augustus-gene-0.38, g12878, g34364, maker-scaffold03258-augustus-gene-0.20, g29632, g67315, g78370, augustus_masked-scaffold04884-abinit-gene-0.5, g78334,
g71412, maker-scaffold13815-augustus-gene-0.4, maker-scaffold35420-snap-gene-0.1, g13961, maker-scaffold13585-snap-gene-0.9, g56505, g27101, maker-scaffold09044-augustus-gene-0.7, snap_masked-scaffold01746-abinit-gene-0.11, g36045, g54688, g1289, g72214, augustus_masked-scaffold13278-abinit-gene-0.4, g11139, g8238, maker-scaffold14398-augustus-gene-0.0, g32520, augustus_masked-scaffold19543-abinit-gene-0.0, g75133, augustus_masked-scaffold02774-abinit-gene-0.8, g38877, g50322, augustus_masked-scaffold05098-abinit-gene-0.9, augustus_masked-scaffold21152-abinit-gene-0.2,
g54452, g57444, g14056, g80247, g66805, g51866, g6521, maker-scaffold08587-augustus-gene-0.10, augustus_masked-scaffold18601-abinit-gene-0.1, g19747, g17350, g77258, maker-scaffold09519-snap-gene-0.11, snap_masked-scaffold09324-abinit-gene-0.6, g10263, g34372, g41758, g22965, augustus_masked-scaffold00504-abinit-gene-1.1, g13770, g17709, maker-scaffold06057-snap-gene-0.13, g12362, g70524, g39633,
g69308, maker-scaffold23751-snap-gene-0.3, augustus_masked-scaffold15514-abinit-gene-0.0, g39170, augustus_masked-scaffold00275-abinit-gene-1.2, g43831, snap_masked-scaffold03710-abinit-gene-0.18, g64825, g27951, g15240, g2533, g30649, maker-scaffold08329-snap-gene-0.16, g17816, g6014, g58698, g4744, maker-scaffold39364-snap-gene-0.3, g34720, g21068, maker-scaffold01955-snap-gene-0.35, g12715, snap_masked-scaffold01148-abinit-gene-0.17, snap_masked-scaffold10029-abinit-gene-0.7, g22719,
g28037, g49921, maker-scaffold02248-snap-gene-0.37, maker-scaffold16361-snap-gene-0.6, g13409, augustus_masked-scaffold23944-abinit-gene-0.0, g15767, g54270, maker-scaffold00458-augustus-gene-0.38, augustus_masked-scaffold17887-abinit-gene-0.0, g12953, g48708, augustus_masked-scaffold00105-abinit-gene-0.13, g71950, g59001, maker-scaffold18467-augustus-gene-0.3, g75052, g42440, g19569, g40745, g38639, g68404, g74453, g68783, g57308,
g10997, g72163, maker-scaffold03466-snap-gene-0.16, g7834, maker-scaffold02730-snap-gene-0.34, g64909, g20738, g44103, g39437, maker-scaffold00853-snap-gene-0.38, g2718, g37917, g32199, g50620, g27696, g77373, maker-scaffold04718-snap-gene-0.18, maker-scaffold09854-augustus-gene-0.9, g75896, g63072, maker-scaffold08761-snap-gene-0.14, g39476, g37599, g39822, maker-scaffold29928-augustus-gene-0.0,
maker-scaffold24784-snap-gene-0.3, g49711, g12439, maker-scaffold00802-snap-gene-0.44, augustus_masked-scaffold05148-abinit-gene-0.2, g28165, g49227, g30841, g51023, g62531, g17230, g51254, g52967, augustus_masked-scaffold00167-abinit-gene-0.13, g46796, g70227, maker-scaffold02576-snap-gene-0.24, g60607, g51229, g56957, g46034, g44502, g1816, g52207, g15665,
g46910, augustus_masked-scaffold08857-abinit-gene-0.6, g78121, g43899, g43487, g45179, g26488, g78505, g15264, g11664, g68966, g61289, g18696, g43973, g38511, g65867, g1206, maker-scaffold00119-snap-gene-1.35, g43460, maker-scaffold02914-snap-gene-0.19, g58665, maker-scaffold10228-snap-gene-0.6, g24111, g79388, g24495,
g15464, g66829, snap_masked-scaffold01204-abinit-gene-0.37, g43616, maker-scaffold10666-snap-gene-0.5, g53660, g62118, maker-scaffold07089-snap-gene-0.23, augustus_masked-scaffold03701-abinit-gene-0.0, g9872, maker-scaffold04017-augustus-gene-0.20, g11740, g19095, g62275, g34331, g44607, g22459, g22679, g66403, g66594, maker-scaffold00229-snap-gene-1.27, maker-scaffold09530-augustus-gene-0.9, g65734, g42351, g58861,
g12592, g75317, maker-scaffold01064-snap-gene-0.50, g65076, g1499, snap_masked-scaffold06587-abinit-gene-0.8, g23755, maker-scaffold01611-augustus-gene-0.30, g77735, maker-scaffold04411-snap-gene-0.16, g2053, g51017, g70525, g54426, g8304, g20102, g34139, augustus_masked-scaffold00026-abinit-gene-1.2, g34709, g2330, g58758, snap_masked-scaffold10666-abinit-gene-0.3, maker-scaffold00034-augustus-gene-2.7, g6289, g48976,
maker-scaffold08448-augustus-gene-0.9, g71045, g75445, snap_masked-scaffold29845-abinit-gene-0.2, maker-scaffold10151-snap-gene-0.6, g37747, g31828, g38981, g27174, g27100, g52777, maker-scaffold00125-snap-gene-0.40, g45515, g62085, maker-scaffold14645-snap-gene-0.4, g61166, g7483, g38921, g68300, g3603, g23164, g3090, g24112, g7575, g40968,
g12954, snap_masked-scaffold03085-abinit-gene-0.11, augustus_masked-scaffold06149-abinit-gene-0.7, g51102, maker-scaffold05969-snap-gene-0.12, g21653, g56071, g52682, g75444, g69275, g10946, g19985, g26189, g25273, g50805, g21550, g11312, augustus_masked-scaffold00078-abinit-gene-0.1, snap_masked-scaffold08584-abinit-gene-0.10, g19089, g7076, g79333, augustus_masked-scaffold11507-abinit-gene-0.0, g24493, g21011,
g28563, g16765, g43594, maker-scaffold06577-augustus-gene-0.7, augustus_masked-scaffold03687-abinit-gene-0.0, g62634, g17478, g53838, g23860, g55024, g25450, g17634, g20062, g63486, g30501, maker-scaffold10852-snap-gene-0.14, augustus_masked-scaffold10320-abinit-gene-0.0, g55334, g60517, g9916, g35111, g49328, g46886, g22205, g10539,
g57855, g4028, g37146, g44165, g64381, g17777, g71264, g29861, g66377, maker-scaffold02910-snap-gene-0.22, maker-scaffold05800-augustus-gene-0.11, g57033, g23675, g9925, maker-scaffold04215-augustus-gene-0.14, g73703, g45068, g73159, g49230, g65, snap_masked-scaffold02258-abinit-gene-0.26, g21335, g30230, augustus_masked-scaffold14823-abinit-gene-0.0, maker-scaffold07689-augustus-gene-0.9,
augustus_masked-scaffold00010-abinit-gene-2.2, g77095, g3817, maker-scaffold03323-augustus-gene-0.20, maker-scaffold01780-augustus-gene-0.16, g26997, g28606, maker-scaffold00501-snap-gene-0.45, maker-scaffold05403-augustus-gene-0.16, maker-scaffold01466-snap-gene-0.32, g966, g16077, g55524, g34305, augustus_masked-scaffold26759-abinit-gene-0.0, g23588, g25817, maker-scaffold03962-augustus-gene-0.14, g32235, g47658, maker-scaffold06858-augustus-gene-0.6, g32226, g67526, g37376, g17431,
g32015, maker-scaffold00613-augustus-gene-1.3, augustus_masked-scaffold24535-abinit-gene-0.0, g8746, g64272, g4732, augustus_masked-scaffold01931-abinit-gene-0.12, g66781, g59007, g55174, g57680, g47563, g7267, maker-scaffold09732-snap-gene-0.9, g39343, g59500, g14148, maker-scaffold00029-augustus-gene-0.34, augustus_masked-scaffold00941-abinit-gene-0.9, g112, g14153, g51255, g8751, maker-scaffold10314-snap-gene-0.14, g53206,
maker-scaffold06545-snap-gene-0.11, augustus_masked-scaffold01364-abinit-gene-0.1, g53188, g10516, snap_masked-scaffold01164-abinit-gene-0.19, g13136, g79188, g54778, maker-scaffold05754-snap-gene-0.15, g33660, g65981, g58561, g6851, g32453, maker-scaffold00098-augustus-gene-1.27, g20120, snap_masked-scaffold18890-abinit-gene-0.1, maker-scaffold07690-augustus-gene-0.25, g35120, g20392, maker-scaffold10210-snap-gene-0.8, g52671, augustus_masked-scaffold40588-abinit-gene-0.0, maker-scaffold04754-augustus-gene-0.13, g50240,
maker-scaffold04243-snap-gene-0.21, g62726, g28591, maker-scaffold04079-snap-gene-0.21, g69190, maker-scaffold00916-snap-gene-0.38, maker-scaffold02069-augustus-gene-0.15, g52696, g7071, maker-scaffold00135-snap-gene-1.38, maker-scaffold00980-snap-gene-0.41, g40858, g39701, g40728, g22748, g13965, g7206, g56606, maker-scaffold00778-snap-gene-0.39, g32192, maker-scaffold02659-augustus-gene-0.27, g23861, maker-scaffold01085-snap-gene-0.50, g6769, maker-scaffold06168-augustus-gene-0.19,
maker-scaffold00424-augustus-gene-1.6, snap_masked-scaffold05848-abinit-gene-0.9, g10159, g38796, g28757, g47742, g44934, maker-scaffold14938-snap-gene-0.7, g18631, g10906, g51346, maker-scaffold03225-augustus-gene-0.17, maker-scaffold12203-snap-gene-0.11, g26522, g36100, maker-scaffold00393-snap-gene-1.16, g40799, maker-scaffold13452-augustus-gene-0.5, augustus_masked-scaffold37485-abinit-gene-0.0, g29490, g42930, g50849, g8136, g63871, g38643,
augustus_masked-scaffold00095-abinit-gene-1.9, g59006, g53282, g13171, maker-scaffold08819-snap-gene-0.11, maker-scaffold11556-augustus-gene-0.5, g31407, g18632, g53793, g11792, g26384, g8759, augustus_masked-scaffold00246-abinit-gene-1.4, g62328, g31843, g4016, augustus_masked-scaffold01341-abinit-gene-0.3, g39238, g5491, g49189, g50619, g58630, maker-scaffold09716-snap-gene-0.6, g71288, g79490,
g75303, maker-scaffold04702-snap-gene-0.14, g44217, g76926, maker-scaffold05403-snap-gene-0.22, g44766, maker-scaffold00423-augustus-gene-0.25, g37487, g6850, g10476, maker-scaffold25653-snap-gene-0.3, g15966, g11544, g111, g10069, g52995, g7996, g31314, maker-scaffold00133-snap-gene-1.31, g64991, augustus_masked-scaffold24175-abinit-gene-0.0, maker-scaffold03814-augustus-gene-0.23, maker-scaffold05298-snap-gene-0.18, g34138, g12931,
g6745, g55166, g33918, g78388, g14223, g42314, g55351, g12340, g57071, g61876, g55878, maker-scaffold02260-augustus-gene-0.22, g58806, g67890, g66875, snap_masked-scaffold04242-abinit-gene-0.6, maker-scaffold03906-snap-gene-0.17, g50433, g69999, g31495, g1301, g51730, g46547, g13543, g12590,
g29633, g70735, maker-scaffold01052-snap-gene-0.32, augustus_masked-scaffold01535-abinit-gene-0.10, maker-scaffold06274-augustus-gene-0.10, g77011, augustus_masked-scaffold03140-abinit-gene-0.2, g14615, g36276, g50438, maker-scaffold00120-snap-gene-0.25, g11996, g31966, snap_masked-scaffold06349-abinit-gene-0.10, g59311, g50080, g78974, g2294, maker-scaffold12642-snap-gene-0.6, g66077, g53741, g16236, g58174, g790, maker-scaffold03702-augustus-gene-0.17,
maker-scaffold09760-augustus-gene-0.9, snap_masked-scaffold11783-abinit-gene-0.4, augustus_masked-scaffold00147-abinit-gene-0.1, g42799, g21987, g66117, augustus_masked-scaffold02931-abinit-gene-0.6, maker-scaffold00534-augustus-gene-1.4, g2588, g97, g23187, g76088, g70623, maker-scaffold03055-augustus-gene-0.22, g54740, g8111, maker-scaffold24658-augustus-gene-0.3, maker-scaffold18745-snap-gene-0.9, g21449, g3420, g2965, g9241, maker-scaffold04876-snap-gene-0.26, snap_masked-scaffold00497-abinit-gene-0.27, g5897,
g51404, g7666, g56822, g12416, g34278, g9746, g48157, g27478, g68874, maker-scaffold01742-snap-gene-0.22, g45878, g21340, g16878, snap_masked-scaffold11663-abinit-gene-0.7, snap_masked-scaffold16000-abinit-gene-0.2, augustus_masked-scaffold02315-abinit-gene-0.12, snap_masked-scaffold02352-abinit-gene-0.10, snap_masked-scaffold06952-abinit-gene-0.8, g14834, g71044, g66463, g52325, g68304, g78240, g56722,
g28440, g49552, augustus_masked-scaffold00136-abinit-gene-1.3, augustus_masked-scaffold10665-abinit-gene-0.0, augustus_masked-scaffold08324-abinit-gene-0.0, g39203, snap_masked-scaffold18902-abinit-gene-0.2, g38144, g16667, g13026, g35308, g32024, g26792, g14461, g37514, augustus_masked-scaffold00822-abinit-gene-0.11, maker-scaffold14636-augustus-gene-0.6, augustus_masked-scaffold00413-abinit-gene-0.1, augustus_masked-scaffold13079-abinit-gene-0.0, augustus_masked-scaffold01057-abinit-gene-0.5, maker-scaffold08390-augustus-gene-0.8, g36602, g44451, g33795, g32221,
g37004, g29139, g62861, g13765, maker-scaffold03409-augustus-gene-0.16, g26180, g50932, g42246, g64663, g76826, maker-scaffold25179-snap-gene-0.6, g3071, g42171, g10011, maker-scaffold14007-snap-gene-0.9, g2945, g8686, g58718, g12961, g58643, g47661, g43786, augustus_masked-scaffold09659-abinit-gene-0.2, augustus_masked-scaffold02306-abinit-gene-0.10, maker-scaffold09377-snap-gene-0.9,
g78867, g16902, g35907, g20001, maker-scaffold16605-snap-gene-0.5, maker-scaffold08342-snap-gene-0.2, g64864, g39293, g34876, g28988, g24093, g16690, augustus_masked-scaffold11962-abinit-gene-0.4, g22853, augustus_masked-scaffold27339-abinit-gene-0.1, g26737, g71325, g49845, snap_masked-scaffold04100-abinit-gene-0.10, g596, g28256, maker-scaffold03662-snap-gene-0.18, g54930, augustus_masked-scaffold09793-abinit-gene-0.0, maker-scaffold05171-augustus-gene-0.16,
maker-scaffold03730-augustus-gene-0.11, g62862, maker-scaffold00553-snap-gene-0.49, g7012
